Purine nucleoside salvage in Paenibacillus lutrae

Class: Purine metabolism. Proteins placed by automatic annotation (unreviewed entries).

Member: purine-nucleoside phosphorylase (EC 2.4.2.1). Genes: EDM21_11355 (A0A7X3FIT5)
  a purine 2'-deoxy-D-ribonucleoside + phosphate = a purine nucleobase + 2-deoxy-alpha-D-ribose 1-phosphate [RHEA:36431]
